Organism: Hydrogeniiclostridium mannosilyticum. Proteins placed by automatic annotation (unreviewed entries).

Sub-pathway: glycine from L-serine
Step 1 of 1: glycine hydroxymethyltransferase (EC 2.1.2.1). Genes: glyA (DPQ25_00255, A0A328UG04)
  (6R)-5,10-methylene-5,6,7,8-tetrahydrofolate + glycine + H2O = (6S)-5,6,7,8-tetrahydrofolate + L-serine [RHEA:15481]

Pathway: glycine biosynthesis (amino-acid biosynthesis) in Hydrogeniiclostridium mannosilyticum.
